Teichoic acid biosynthesis in Desulfitobacterium chlororespirans DSM 11544

Class: Cell wall biogenesis. Proteins placed by automatic annotation (unreviewed entries).

Member: N-acetylglucosaminyldiphosphoundecaprenol N-acetyl-beta-D-mannosaminyltransferase (EC 2.4.1.187). Genes: SAMN02745215_01766 (A0A1M7TCA1)
  UDP-N-acetyl-alpha-D-mannosamine + N-acetyl-alpha-D-glucosaminyl-di-trans,octa-cis-undecaprenyl diphosphate = N-acetyl-beta-D-mannosaminyl-(1->4)-N-acetyl-alpha-D-glucosaminyl di-trans,octa-cis-undecaprenyl diphosphate + UDP + H(+) [RHEA:16053]
